# Lipid metabolism > lipid degradation > sphingolipid degradation > glucosylceramidase (GCD)

Organism: Saccharum spontaneum
Source: MapMan bin assignment (PLAZA 5.0)

Genes assigned to this bin (10):
Sspon.01G0019260-2B, Sspon.01G0019260-3D, Sspon.01G0019280-1A, Sspon.01G0019280-2C, Sspon.02G0040030-1B, Sspon.02G0040030-2D, Sspon.05G0016860-2B, Sspon.05G0016860-3D, Sspon.06G0030920-1C, Sspon.06G0030920-2D

Identifier: 5.7.5.1
Parent bin: Lipid metabolism > lipid degradation > sphingolipid degradation
